Pyruvate fermentation in Acetanaerobacterium elongatum

Class: Fermentation. Proteins placed by automatic annotation (unreviewed entries).

Sub-pathway: formate from pyruvate
Step 1 of 1: formate C-acetyltransferase (EC 2.3.1.54). Genes: SAMN05192585_101110 (A0A1G9U819)
  formate + acetyl-CoA = pyruvate + CoA [RHEA:11844]
